Drug metabolism - cytochrome P450 in Rathayibacter sp. Leaf296
Subsystem of Rathayibacter_sp__Leaf296_SEED_model (roschlec/phdproject), a genome-scale metabolic model of Rathayibacter sp. Leaf296. It holds 3 reactions and 3 genes.
The model file names no subsystems; reactions are grouped by the subsystem or pathway that their identifiers have in BiGG, VMH, KEGG or MetaCyc, so a group may be only a fragment of its pathway.

1. 4-hydroxy-5-phenyltetrahydro-1,3-oxazin-2-one:NAD+ oxidoreductase, EC 1.1.1.1
   NAD + 4-Hydroxy-5-phenyltetrahydro-1,3-oxazin-2-one <=> NADH + H+ + 5-Phenyl-1,3-oxazinane-2,4-dione  (cytosol_0)
   Genes: fig|1736327.6.peg.406 or fig|1736327.6.peg.815 or fig|1736327.6.peg.2890

2. alcophosphamide:NAD+ oxidoreductase, EC 1.1.1.1
   NADH + H+ + Aldophosphamide <=> NAD + Alcophosphamide  (cytosol_0)
   Genes: fig|1736327.6.peg.2890 or fig|1736327.6.peg.815 or fig|1736327.6.peg.406

3. 2-phenyl-1,3-propanediol monocarbamate:NAD+ oxidoreductase, EC 1.1.1.1
   NAD + 2-Phenyl-1,3-propanediol monocarbamate <=> NADH + H+ + 3-Carbamoyl-2-phenylpropionaldehyde  (cytosol_0)
   Genes: fig|1736327.6.peg.815 or fig|1736327.6.peg.406 or fig|1736327.6.peg.2890

Genes: fig|1736327.6.peg.406, fig|1736327.6.peg.815, fig|1736327.6.peg.2890